Atrazine degradation - Ectopseudomonas mendocina ymp
KEGG pathway pmy00791
Organism: Ectopseudomonas mendocina ymp (Prokaryotes > Bacteria > other Gammaproteobacteria > Ectopseudomonas)
Projected from a reference pathway through KEGG orthologs, so not all of it need apply to this organism.
Class: Metabolism > Xenobiotics biodegradation and metabolism

Reactions
  Urea => CO2. Urea + H2O <=> CO2 + 2 Ammonia (R00131, EC 3.5.1.5). Catalysed by urease subunit alpha: Pmen_0692; urease subunit beta: Pmen_0693; urease subunit gamma: Pmen_0695.
  Urea => Urea-1-carboxylate. ATP + Urea + HCO3- <=> ADP + Orthophosphate + Urea-1-carboxylate (R00774, EC 6.3.4.6). Catalysed by urea/guanidine carboxylase: Pmen_0703, Pmen_1358.
  Urea-1-carboxylate => CO2. Urea-1-carboxylate + H2O <=> 2 CO2 + 2 Ammonia (R00005, EC 3.5.1.54). Catalysed by allophanate hydrolase: Pmen_0704.
  Urea => HCO3-. Urea + 2 H2O <=> HCO3- + 2 Ammonia (R13420, EC 3.5.1.5). Catalysed by urease subunit alpha: Pmen_0692; urease subunit beta: Pmen_0693; urease subunit gamma: Pmen_0695.
  Biuret => Urea-1-carboxylate. Biuret + H2O <=> Urea-1-carboxylate + Ammonia (R05563, EC 3.5.1.84). Catalysed by biuret amidohydrolase: Pmen_4501, Pmen_3479.
  Guanylurea + H2O <=> Guanidine + Ammonia + CO2 (R13625, EC 3.5.1.139). Catalysed by guanylurea hydrolase: Pmen_4501.
  ATP + Guanidine + HCO3- <=> ADP + Orthophosphate + Carboxyguanidine (R13626, EC 6.3.4.26). Catalysed by urea/guanidine carboxylase: Pmen_0703, Pmen_1358.
